Propanoate metabolism - Candidatus Nitrospira neomarina
KEGG pathway nneo00640
Organism: Candidatus Nitrospira neomarina (Prokaryotes > Bacteria > Nitrospirota > Nitrospira)
Derived from the reference map by orthology, which does not show that the pathway is active here.
Class: Metabolism > Carbohydrate metabolism

Reactions
(S)-Methylmalonyl-CoA <=> (R)-Methylmalonyl-CoA. (R)-Methylmalonyl-CoA <=> (S)-Methylmalonyl-CoA (R02765, EC 5.1.99.1). Catalysed by methylmalonyl-CoA/ethylmalonyl-CoA epimerase: PQG83_09910.
(R)-Methylmalonyl-CoA <=> Succinyl-CoA (R00833, EC 5.4.99.2). Catalysed by methylmalonyl-CoA mutase, N-terminal domain: PQG83_04670.
Oxaloacetate + Propanoyl-CoA <=> 2-Methylcitrate. 2-Methylcitrate + CoA <=> Propanoyl-CoA + Oxaloacetate + H2O (R00931, EC 2.3.3.5). Catalysed by 2-methylcitrate synthase: PQG83_04740, PQG83_08970.
2-Methylcitrate => (Z)-But-2-ene-1,2,3-tricarboxylate. 2-Methylcitrate <=> (Z)-But-2-ene-1,2,3-tricarboxylate + H2O (R04424, EC 4.2.1.79). Catalysed by 2-methylcitrate dehydratase: PQG83_04730.
(Z)-But-2-ene-1,2,3-tricarboxylate <=> (2S,3R)-3-Hydroxybutane-1,2,3-tricarboxylate. (2S,3R)-3-Hydroxybutane-1,2,3-tricarboxylate <=> (Z)-But-2-ene-1,2,3-tricarboxylate + H2O (R04425, EC 4.2.1.99). Catalysed by aconitate hydratase A / 2-methylisocitrate dehydratase: PQG83_13710.
(2S,3R)-3-Hydroxybutane-1,2,3-tricarboxylate <=> Succinate. (2S,3R)-3-Hydroxybutane-1,2,3-tricarboxylate <=> Pyruvate + Succinate (R00409, EC 4.1.3.30). Catalysed by methylisocitrate lyase: prpB (PQG83_04735), PQG83_05145.
Propanoyl-CoA <=> Propionyladenylate. Propionyladenylate + CoA <=> AMP + Propanoyl-CoA (R00926, EC 6.2.1.1). Catalysed by acetyl-CoA synthetase: acs (PQG83_05765).
Propionyladenylate <=> Propanoate. ATP + Propanoate <=> Diphosphate + Propionyladenylate (R01354, EC 6.2.1.1). Catalysed by acetyl-CoA synthetase: acs.
Propanoyl-CoA => 2-Oxobutanoate. 2 Oxidized ferredoxin + 2-Oxobutanoate + CoA <=> 2 Reduced ferredoxin + Propanoyl-CoA + CO2 + 2 H+ (R01199, EC 1.2.7.1). Catalysed by pyruvate ferredoxin oxidoreductase alpha subunit: PQG83_13515, PQG83_13785, porA (PQG83_20720); pyruvate ferredoxin oxidoreductase beta subunit: PQG83_13510, PQG83_13805, PQG83_20725; pyruvate ferredoxin oxidoreductase delta subunit: PQG83_13500; pyruvate ferredoxin oxidoreductase gamma subunit: PQG83_13505, PQG83_13800, PQG83_20715.
Enzyme N6-(S-propyldihydrolipoyl)lysine => Enzyme N6-(dihydrolipoyl)lysine + Propanoyl-CoA. Propanoyl-CoA + Enzyme N6-(dihydrolipoyl)lysine <=> CoA + Enzyme N6-(S-propyldihydrolipoyl)lysine (R10998, EC 2.3.1.168). Catalysed by 2-oxoisovalerate dehydrogenase E2 component (dihydrolipoyl transacylase): PQG83_04685.
Enzyme N6-(dihydrolipoyl)lysine => Enzyme N6-(lipoyl)lysine. Enzyme N6-(dihydrolipoyl)lysine + NAD+ <=> Enzyme N6-(lipoyl)lysine + NADH + H+ (R07618, EC 1.8.1.4). Catalysed by dihydrolipoyl dehydrogenase: lpdA (PQG83_06640).
Propanoate <=> Propanoyl phosphate. ATP + Propanoate <=> ADP + Propanoyl phosphate (R01353, EC 2.7.2.1). Catalysed by acetate kinase: PQG83_12185.
Acetyl-CoA => Malonyl-CoA. ATP + Acetyl-CoA + HCO3- <=> ADP + Orthophosphate + Malonyl-CoA (R00742, EC 6.4.1.2). Catalysed by acetyl-CoA carboxylase, biotin carboxylase subunit: accC (PQG83_08240); acetyl-CoA carboxylase carboxyl transferase subunit alpha: PQG83_10560; acetyl-CoA carboxylase carboxyl transferase subunit beta: accD (PQG83_03085); acetyl-CoA carboxylase biotin carboxyl carrier protein: accB (PQG83_08245).
Succinate <=> Succinyl-CoA. ATP + Succinate + CoA <=> ADP + Orthophosphate + Succinyl-CoA (R00405, EC 6.2.1.5). Catalysed by succinyl-CoA synthetase alpha subunit: sucD (PQG83_13690); succinyl-CoA synthetase beta subunit: sucC (PQG83_13695).

Compounds on the reference map, across all species
Acetyl-CoA; Oxaloacetate; Succinate; Thiamin diphosphate; Malonyl-CoA; Succinyl-CoA; beta-Alanine; Propanoyl-CoA; 2-Oxobutanoate; Glycerone phosphate; Propanoate; (S)-Lactate; 3-Oxopropanoate; (S)-Lactaldehyde; Propanal; Acrylic acid; Methylglyoxal; Propane-1,2-diol; (S)-Methylmalonyl-CoA; Propynoate; Lactoyl-CoA; Propenoyl-CoA; 3-Hydroxypropanoate; (R)-Methylmalonyl-CoA; Methylmalonate; 2-Methylcitrate; beta-Alanyl-CoA; Propanoyl phosphate; (Z)-But-2-ene-1,2,3-tricarboxylate; (2S,3R)-3-Hydroxybutane-1,2,3-tricarboxylate; Hydroxyacetone; 3-Hydroxypropionyl-CoA; Propane-1-ol; Propionyladenylate; 2-Hydroxybutanoic acid; 3-Oxopropionyl-CoA; (S)-Methylmalonate semialdehyde; Enzyme N6-(lipoyl)lysine; Enzyme N6-(dihydrolipoyl)lysine; 2-(alpha-Hydroxypropyl)thiamine diphosphate; Enzyme N6-(S-propyldihydrolipoyl)lysine; 2-Methyl-trans-aconitate

Modules complete in this genome
Methylcitrate cycle (M00982)

Related pathways
Glycolysis / Gluconeogenesis; Citrate cycle (TCA cycle); Glycine, serine and threonine metabolism; Cysteine and methionine metabolism; Valine, leucine and isoleucine degradation; beta-Alanine metabolism; Pyruvate metabolism; C5-Branched dibasic acid metabolism; Pantothenate and CoA biosynthesis
